Heme biosynthesis in Kushneria marisflavi SW32

Genome GCF_002157205.1 (Gammaproteobacteria); 13 of 14 orthologous groups present.

- GlnS, Glutamyl-tRNA synthetase (COG0008; EC 6.1.1.17): B9H00_RS00715 (WP_086899036.1, 559 aa), B9H00_RS02160 (WP_086899275.1, 497 aa), B9H00_RS11305 (WP_086900748.1, 304 aa)
- HemA, Glutamyl-tRNA reductase (COG0373; EC 1.2.1.70): B9H00_RS15105 (WP_086901345.1, 423 aa)
- HemL, Glutamate-1-semialdehyde aminotransferase (COG0001; EC 5.4.3.8): B9H00_RS09575 (WP_086900462.1, 429 aa)
- HemB, Delta-aminolevulinic acid dehydratase (porphobilinogen synthase) (COG0113; EC 4.2.1.24): B9H00_RS07205 (WP_086900081.1, 324 aa), B9H00_RS12590 (WP_236944271.1, 330 aa)
- HemC, Porphobilinogen deaminase (COG0181; EC 2.5.1.61): B9H00_RS07465 (WP_236944386.1, 317 aa)
- HemD, Uroporphyrinogen-III synthase (COG1587; EC 4.2.1.75): B9H00_RS07460 (WP_086900125.1, 266 aa)
- HemE, Uroporphyrinogen-III decarboxylase (COG0407; EC 4.1.1.37): B9H00_RS07805 (WP_086901768.1, 354 aa)
- HemF, Coproporphyrinogen III oxidase, oxygen-dependent (COG0408; EC 1.3.3.3): B9H00_RS04910 (WP_086899701.1, 308 aa)
- HemN, Coproporphyrinogen III oxidase, SAM-dependent (COG0635; EC 1.3.98.3): B9H00_RS07335 (WP_174678715.1, 476 aa), B9H00_RS09610 (WP_086900469.1, 392 aa)
- FldA, Protoporphyrinogen IX dehydrogenase (menaquionone) (COG0716; EC 1.3.5.3): B9H00_RS16600 (WP_086901594.1, 150 aa)
- HemY, Protoporphyrinogen IX oxidase (COG1232; EC 1.3.3.4): B9H00_RS03545 (WP_086899503.1, 464 aa)
- HemJ, Protoporphyrinogen oxidase HemJ (COG1981; EC 1.3.99.-): B9H00_RS09560 (WP_086900459.1, 144 aa)
- HemH, Protoheme ferro-lyase (ferrochelatase) (COG0276; EC 4.99.1.1): B9H00_RS03090 (WP_086899436.1, 329 aa)
Not found in this genome: CysG2 (COG1648)
